Glycerol degradation via glycerol kinase pathway in Limosilactobacillus mucosae LM1

Class: Polyol metabolism. Proteins placed by automatic annotation (unreviewed entries).

Sub-pathway: sn-glycerol 3-phosphate from glycerol
Step 1 of 1: glycerol kinase (EC 2.7.1.30). Genes: glpK (LBLM1_03965, A0A0D4CJE9)
  glycerol + ATP = sn-glycerol 3-phosphate + ADP + H(+) [RHEA:21644]
